Methionine Metabolism in Brevibacterium album DSM 18261
Subsystem of EMBL GEMs Brevibacterium album DSM 18261, a genome-scale metabolic model of Brevibacterium album DSM 18261. It holds 18 reactions and 16 genes.
The model file names no subsystems; reactions are grouped by the subsystem or pathway that their identifiers have in BiGG, VMH, KEGG or MetaCyc, so a group may be only a fragment of its pathway.

- Acetyl-CoA + L-Homoserine ⇌ CoA + O Acetyl L homoserine in the cytosol. Homoserine O trans acetylase (EC 2.3.1.31), encoded by WP_029088234.1 or WP_029089199.1 or WP_051297584.1.
- Hydrogen sulfide + O Acetyl L homoserine → Acetate + H+ + L-Homocysteine in the cytosol. O acetylhomoserine  thiol  lyase (EC 2.5.1.49), encoded by WP_035280147.1 or WP_051297584.1 or WP_084500195.1.
- S-Adenosyl-L-homocysteine + H2O ⇌ Adenosine + L-Homocysteine in the cytosol. Adenosylhomocysteinase (EC 3.3.1.1), encoded by WP_029089640.1.
- L-Homocysteine + L-Serine → L-Cystathionine + H2O in the cytosol. Cystathionine beta synthase (EC 4.2.1.22), encoded by WP_035281897.1.
- L-Cystathionine + H2O → 2-Oxobutanoate + L-Cysteine + Ammonium in the cytosol. Cystathionine g lyase (EC 4.4.1.1), encoded by WP_035280147.1.
- L-Cysteine + O Acetyl L homoserine → Acetate + L-Cystathionine + H+ in the cytosol. Metb1 (EC 2.5.1.48), encoded by WP_035280147.1.
- L-Cystathionine + H2O → L-Homocysteine + Ammonium + Pyruvate in the cytosol. Cystathionine b-lyase (EC 4.4.1.8), encoded by WP_029089198.1 or WP_035280147.1 or WP_051297552.1.
- S-Adenosyl-L-methionine + L-Homocysteine → S-Adenosyl-L-homocysteine + H+ + L-Methionine in the cytosol. Homocysteine S-methyltransferase (EC 2.1.1.10), encoded by WP_029090312.1.
- ATP + H2O + L-Methionine → S-Adenosyl-L-methionine + Phosphate + Diphosphate in the cytosol. Methionine adenosyltransferase (EC 2.5.1.6), encoded by WP_029089105.1.
- Hydrogen peroxide + L-Methionine → H2O + L-Methionine Sulfoxide in the cytosol. Methionine oxidation (spontaneous), spontaneous (no gene).
- L-Methionine Sulfoxide + Reduced thioredoxin → H2O + L-Methionine + Oxidized thioredoxin in the cytosol. L-methionine-S-oxide reductase (EC 1.8.4.14), encoded by WP_029090368.1 or (WP_029090368.1 and WP_084500072.1) or (WP_029090368.1 and WP_084500326.1).
- Hydrogen peroxide + L-Methionine → H2O + L-methionine-R-sulfoxide in the cytosol. Methionine oxidation 2 (spontaneous), spontaneous (no gene).
- L-methionine-R-sulfoxide + Reduced thioredoxin → H2O + L-Methionine + Oxidized thioredoxin in the cytosol. L-methionine-R-sulfoxide reductase (EC 1.8.4.14), encoded by WP_035280683.1.
- 5-Methyltetrahydrofolate + L-Homocysteine → H+ + L-Methionine + 5,6,7,8-Tetrahydrofolate in the cytosol. Methionine synthase (EC 2.1.1.13), encoded by WP_029088590.1.
- L-Cysteine + O-Succinyl-L-homoserine → L-Cystathionine + H+ + Succinate in the cytosol. O-succinylhomoserine lyase (L-cysteine) (EC 2.5.1.48), encoded by WP_035280147.1 or WP_051297584.1.
- L-Homoserine + Succinyl-CoA → CoA + O-Succinyl-L-homoserine in the cytosol. Homoserine O-succinyltransferase (EC 2.3.1.46), no gene assigned.
- Hydrogen sulfide + O-Succinyl-L-homoserine → H+ + L-Homocysteine + Succinate in the cytosol. O-succinylhomoserine lyase (H2S) (EC 2.5.1.48), encoded by WP_035280147.1 or WP_051297584.1.
- H2O + O-Succinyl-L-homoserine → 2-Oxobutanoate + H+ + Ammonium + Succinate in the cytosol. O succinylhomoserine lyase  elimination   reversible (EC 4.2.99.9), encoded by WP_035280147.1.